Organism: Lotus japonicus
Source: MapMan bin assignment (PLAZA 5.0)

Genes assigned to this bin (39):
Lj3g0007766, Lj5g0008097, Lj1g0005340, Lj1g0000335, Lj4g0013359, Lj4g0013905, Lj6g0005377, Lj3g0025785, Lj5g0013197, Lj3g0003488, Lj5g0014734, Lj2g0024980, Lj1g0015692, LjContig00155g0009699, Lj5g0020161, Lj3g0018260, Lj5g0006773, Lj1g0019848, Lj4g0003533, Lj1g0021454, Lj3g0009179, Lj5g0007536, LjContig00141g0000726, Lj1g0027340, Lj4g0008546,
Lj2g0026643, Lj5g0016882, Lj1g0004506, Lj5g0025139, Lj3g0023501, Lj3g0004018, Lj2g0027891, Lj1g0016405, Lj1g0024920, Lj4g0021672, Lj3g0020277, Lj1g0022974, Lj5g0011427, Lj3g0014370

MapMan bin: Redox homeostasis > glutathione-based redox regulation > glutathione S-transferase activities > class tau glutathione S-transferase
Identifier: 10.3.3.3
Parent bin: Redox homeostasis > glutathione-based redox regulation > glutathione S-transferase activities
